A KEGG organism pathway
Organism: Fontisphaera persica (Prokaryotes > Bacteria > Verrucomicrobiota > Fontisphaera)
Projected from a reference pathway through KEGG orthologs, so not all of it need apply to this organism.

Reaction sequence 1:
(1) D-Galactose <=> alpha-D-Galactose (R10619, EC 5.1.3.3). Catalysed by aldose 1-epimerase: NXS98_02415, NXS98_03605.
(2) alpha-D-Galactose => alpha-D-Galactose 1-phosphate. ATP + alpha-D-Galactose <=> ADP + alpha-D-Galactose 1-phosphate (R01092, EC 2.7.1.6). Catalysed by galactokinase: NXS98_01040, galK (NXS98_04215).
(3) alpha-D-Galactose 1-phosphate + UDP-glucose <=> UDP-alpha-D-galactose + D-Glucose 1-phosphate. UDP-glucose + alpha-D-Galactose 1-phosphate <=> D-Glucose 1-phosphate + UDP-alpha-D-galactose (R00955, EC 2.7.7.12). Catalysed by UDPglucose--hexose-1-phosphate uridylyltransferase: NXS98_04210.
(4) UDP-alpha-D-galactose <=> UDP-glucose. UDP-glucose <=> UDP-alpha-D-galactose (R00291, EC 5.1.3.2). Catalysed by UDP-glucose 4-epimerase: galE (NXS98_09610).

Further reactions:
D-Tagatose 6-phosphate <=> D-Tagatose 1,6-bisphosphate. D-Tagatose 6-phosphate + ATP <=> D-Tagatose 1,6-bisphosphate + ADP (R03236, EC 2.7.1.11). Catalysed by ATP-dependent phosphofructokinase / diphosphate-dependent phosphofructokinase: NXS98_04730, NXS98_11245, NXS98_14550.
D-Galactose <=> D-Tagatose (R13545, EC 5.3.1.4). Catalysed by L-arabinose isomerase: araA (NXS98_11810), NXS98_12815.
alpha-D-Glucose <=> alpha-D-Glucose 6-phosphate. ATP + alpha-D-Glucose <=> ADP + alpha-D-Glucose 6-phosphate (R01786, EC 2.7.1.2). Catalysed by glucokinase: NXS98_05350, NXS98_05735.
Galactan => D-Galactose. Galactan + H2O <=> D-Galactose + Galactan (R01105, EC 3.2.1.23). Catalysed by beta-galactosidase: NXS98_16570.
alpha-D-Galactosyl-(1->3)-1D-myo-inositol <=> D-Galactose + myo-Inositol. alpha-D-Galactosyl-(1->3)-1D-myo-inositol + H2O <=> myo-Inositol + D-Galactose (R01194, EC 3.2.1.22). Catalysed by alpha-galactosidase: NXS98_14530.
Raffinose => Sucrose. Raffinose + H2O <=> D-Galactose + Sucrose (R01103, EC 3.2.1.22). Catalysed by alpha-galactosidase: NXS98_14530.
Sucrose => D-Glucose + D-Fructose. Sucrose + H2O <=> D-Fructose + D-Glucose (R00801, EC 3.2.1.20). Catalysed by alpha-glucosidase: NXS98_05850.
Melibiose => D-Galactose + D-Glucose. Melibiose + H2O <=> D-Galactose + D-Glucose (R01101, EC 3.2.1.22). Catalysed by alpha-galactosidase: NXS98_14530.
Stachyose => D-Galactose + Raffinose. Stachyose + H2O <=> Raffinose + D-Galactose (R03634, EC 3.2.1.22). Catalysed by alpha-galactosidase: NXS98_14530.
D-Gal alpha 1->6D-Gal alpha 1->6D-Glucose => Melibiose + D-Galactose. D-Gal alpha 1->6D-Gal alpha 1->6D-Glucose + H2O <=> D-Galactose + Melibiose (R05549, EC 3.2.1.22). Catalysed by alpha-galactosidase: NXS98_14530.
D-Glucose 1-phosphate <=> UDP-glucose. UTP + D-Glucose 1-phosphate <=> Diphosphate + UDP-glucose (R00289, EC 2.7.7.9). Catalysed by UTP--glucose-1-phosphate uridylyltransferase: NXS98_01825, NXS98_03950.
3-beta-D-Galactosyl-sn-glycerol <=> Glycerol + D-Galactose. 3-beta-D-Galactosyl-sn-glycerol + H2O <=> D-Galactose + Glycerol (R01104, EC 3.2.1.22). Catalysed by alpha-galactosidase: NXS98_14530.
Epimelibiose <=> D-Mannose + D-Galactose. Epimelibiose + H2O <=> D-Mannose + D-Galactose (R01329, EC 3.2.1.22). Catalysed by alpha-galactosidase: NXS98_14530.
Melibiitol <=> D-Sorbitol + D-Galactose. Melibiitol + H2O <=> D-Sorbitol + D-Galactose (R02926, EC 3.2.1.22). Catalysed by alpha-galactosidase: NXS98_14530.

This pathway is Galactose metabolism - Fontisphaera persica.
KEGG pathway fpes00052
Class: Metabolism > Carbohydrate metabolism

Modules complete in this genome:
Galactose degradation, Leloir pathway, galactose => alpha-D-glucose-1P (M00632)
UDP-Gal biosynthesis, Gal => UDP-Gal (M00554)
